# Protein homeostasis > ubiquitin-proteasome system > ubiquitin-fold protein conjugation > ubiquitin conjugation (ubiquitylation) > ubiquitin-ligase E3 activities > U-Box E3 ligase activities > group-II ligase

Organism: Lolium perenne
Source: MapMan bin assignment (PLAZA 5.0)

Genes assigned to this bin (20):
- V3.Lp_chr7_0.1G3364
- V3.Lp_chr7_0.1G8
- V3.Lp_chr7_0.1G7578
- V3.Lp_chr2_0G17280
- V3.Lp_chr2_0G14168
- V3.Lp_chr5_0G3700
- V3.Lp_chr3_0G25370
- V3.Lp_chr3_0G22090
- V3.Lp_chr7_0.1G5788
- V3.Lp_chr7_0.1G5718
- V3.Lp_chr6_0G7582
- V3.Lp_chr7_0.1G2882
- V3.Lp_chr4_0G19042
- V3.Lp_chr1_0G3080
- V3.Lp_chr5_0G12280
- V3.Lp_chr6_0G14930
- V3.Lp_chr6_0G14238
- V3.Lp_chr3_0G24150
- V3.Lp_chr5_0G12110
- V3.Lp_chr3_0G21906

Identifier: 19.2.2.1.4.2.1
Parent bin: Protein homeostasis > ubiquitin-proteasome system > ubiquitin-fold protein conjugation > ubiquitin conjugation (ubiquitylation) > ubiquitin-ligase E3 activities > U-Box E3 ligase activities
